Alanine, aspartate and glutamate metabolism - Halobacterium salinarum NRC-1
KEGG pathway hal00250
Organism: Halobacterium salinarum NRC-1 (Prokaryotes > Archaea > Methanobacteriota > Halobacterium)
The steps and any description are KEGG's general ones. This genome's genes are matched to them by orthology.
Class: Metabolism > Amino acid metabolism

## GABA (gamma-Aminobutyrate) shunt (module M00027, partly present)
1) L-Glutamate => 4-Aminobutanoate. Reaction R00261. No gene is listed for this step.
2) 4-Aminobutanoate <=> Succinate semialdehyde. 4-Aminobutanoate + 2-Oxoglutarate <=> Succinate semialdehyde + L-Glutamate (R01648, EC 2.6.1.19). Catalysed by 4-aminobutyrate aminotransferase: VNG_1524C.
3) Succinate semialdehyde => Succinate. Succinate semialdehyde + NAD+ + H2O <=> Succinate + NADH + H+ (R00713, EC 1.2.1.16). Catalysed by succinate-semialdehyde dehydrogenase / glutarate-semialdehyde dehydrogenase: gabD (VNG_0808G). Alternatively: Succinate semialdehyde + NADP+ + H2O <=> Succinate + NADPH + H+ (R00714, EC 1.2.1.16, 1.2.1.79). Catalysed by succinate-semialdehyde dehydrogenase / glutarate-semialdehyde dehydrogenase: gabD.

## Further reactions
* L-Glutamate <=> Ammonia + 2-Oxoglutarate. L-Glutamate + NAD+ + H2O <=> 2-Oxoglutarate + Ammonia + NADH + H+ (R00243, EC 1.4.1.3). Catalysed by glutamate dehydrogenase (NAD(P)+): gdhB (VNG_0161G), gdhA1 (VNG_0628G), gdhA2 (VNG_1204G).
* L-Glutamate <=> Ammonia + 2-Oxoglutarate. L-Glutamate + NADP+ + H2O <=> 2-Oxoglutarate + Ammonia + NADPH + H+ (R00248, EC 1.4.1.3). Catalysed by glutamate dehydrogenase (NAD(P)+): gdhB, gdhA1, gdhA2.
* L-Glutamate => L-Glutamine. ATP + L-Glutamate + Ammonia <=> ADP + Orthophosphate + L-Glutamine (R00253, EC 6.3.1.2). Catalysed by glutamine synthetase: glnA (VNG_2093G).
* L-Glutamine => Ammonia + L-Glutamate. L-Glutamine + H2O <=> L-Glutamate + Ammonia (R00256, EC 3.5.1.2, 6.3.5.5). Catalysed by carbamoyl-phosphate synthase large subunit: carB (VNG_1814G); carbamoyl-phosphate synthase small subunit: carA (VNG_1815G); phosphoribosylformylglycinamidine synthase subunit PurQ / glutaminase: purL2 (VNG_1945G).
* L-Glutamine => Carbamoyl phosphate. 2 ATP + L-Glutamine + HCO3- + H2O <=> 2 ADP + Orthophosphate + L-Glutamate + Carbamoyl phosphate (R00575, EC 6.3.5.5). Catalysed by carbamoyl-phosphate synthase large subunit: carB; carbamoyl-phosphate synthase small subunit: carA.
* L-Glutamine => D-Glucosamine 6-phosphate. L-Glutamine + D-Fructose 6-phosphate <=> L-Glutamate + D-Glucosamine 6-phosphate (R00768, EC 2.6.1.16). Catalysed by glutamine---fructose-6-phosphate transaminase (isomerizing): glmS (VNG_0006G).
* L-Glutamine => 5-Phosphoribosylamine. 5-Phosphoribosylamine + Diphosphate + L-Glutamate <=> L-Glutamine + 5-Phospho-alpha-D-ribose 1-diphosphate + H2O (R01072, EC 2.4.2.14). Catalysed by amidophosphoribosyltransferase: purF (VNG_1493G).
* Pyruvate => L-Alanine. L-Alanine + NAD+ + H2O <=> Pyruvate + Ammonia + NADH + H+ (R00396, EC 1.4.1.1). Catalysed by alanine dehydrogenase: ocd1 (VNG_2224G).
* L-Aspartate <=> Oxaloacetate. L-Aspartate + 2-Oxoglutarate <=> Oxaloacetate + L-Glutamate (R00355, EC 2.6.1.1). Catalysed by aspartate aminotransferase: aspB1 (VNG_0502G), aspB2 (VNG_0629G).
* L-Aspartate => Oxaloacetate. L-Aspartate + H2O + Oxygen <=> Oxaloacetate + Ammonia + Hydrogen peroxide (R00357, EC 1.4.3.16). Catalysed by L-aspartate oxidase: nadB (VNG_1883G).
* L-Asparagine => L-Aspartate. L-Asparagine + H2O <=> L-Aspartate + Ammonia (R00485, EC 3.5.1.1). Catalysed by L-asparaginase / beta-aspartyl-peptidase: VNG_1872C.
* L-Aspartate <=> L-Asparagine. ATP + L-Aspartate + L-Glutamine + H2O <=> AMP + Diphosphate + L-Asparagine + L-Glutamate (R00578, EC 6.3.5.4). Catalysed by asparagine synthase (glutamine-hydrolysing): asnA (VNG_0867G).
* L-Aspartate => N6-(1,2-Dicarboxyethyl)-AMP. GTP + IMP + L-Aspartate <=> GDP + Orthophosphate + N6-(1,2-Dicarboxyethyl)-AMP (R01135, EC 6.3.4.4). Catalysed by adenylosuccinate synthase: purA (VNG_1089G).
* N6-(1,2-Dicarboxyethyl)-AMP => Fumarate. N6-(1,2-Dicarboxyethyl)-AMP <=> Fumarate + AMP (R01083, EC 4.3.2.2). Catalysed by adenylosuccinate lyase: purB (VNG_0415G).
* L-Aspartate => N-Carbamoyl-L-aspartate. Carbamoyl phosphate + L-Aspartate <=> Orthophosphate + N-Carbamoyl-L-aspartate (R01397, EC 2.1.3.2). Catalysed by aspartate carbamoyltransferase catalytic subunit: pyrB (VNG_6309G); aspartate carbamoyltransferase regulatory subunit: pyrI (VNG_6311G).
* L-Aspartate => N-(L-Arginino)succinate. ATP + L-Citrulline + L-Aspartate <=> AMP + Diphosphate + N-(L-Arginino)succinate (R01954, EC 6.3.4.5). Catalysed by argininosuccinate synthase: argG (VNG_2437G).
* N-(L-Arginino)succinate => Fumarate. N-(L-Arginino)succinate <=> Fumarate + L-Arginine (R01086, EC 4.3.2.1). Catalysed by argininosuccinate lyase: argH (VNG_2436G).
